FAD biosynthesis in Magnetospirillum fulvum

Class: Cofactor biosynthesis. Proteins placed by automatic annotation (unreviewed entries).

Sub-pathway: FAD from FMN
Step 1 of 1: FAD synthase (EC 2.7.7.2); riboflavin kinase (EC 2.7.1.26). Genes: SAMN04244559_01899 (A0A1H6HQ70)
  FMN + ATP + H(+) = FAD + diphosphate [RHEA:17237]
  riboflavin + ATP = FMN + ADP + H(+) [RHEA:14357]
